A KEGG organism pathway
Organism: Turicibacter bilis (Prokaryotes > Bacteria > other Bacillota > Turicibacter)
The steps and any description are KEGG's general ones. This genome's genes are matched to them by orthology.

Reactions:
- L-Aspartate => 4-Phospho-L-aspartate. ATP + L-Aspartate <=> ADP + 4-Phospho-L-aspartate (R00480, EC 2.7.2.4). Catalysed by aspartate kinase: J0J69_11280, J0J69_02825.
- Pyruvate + L-Aspartate 4-semialdehyde => (2S,4S)-4-Hydroxy-2,3,4,5-tetrahydrodipicolinate. L-Aspartate 4-semialdehyde + Pyruvate <=> (2S,4S)-4-Hydroxy-2,3,4,5-tetrahydrodipicolinate + H2O (R10147, EC 4.3.3.7). Catalysed by 4-hydroxy-tetrahydrodipicolinate synthase: J0J69_11295, dapA (J0J69_02820).
- (2S,4S)-4-Hydroxy-2,3,4,5-tetrahydrodipicolinate => 2,3,4,5-Tetrahydrodipicolinate. 2,3,4,5-Tetrahydrodipicolinate + NAD+ + H2O <=> (2S,4S)-4-Hydroxy-2,3,4,5-tetrahydrodipicolinate + NADH + H+ (R04198, EC 1.17.1.8). Catalysed by 4-hydroxy-tetrahydrodipicolinate reductase: J0J69_11300, dapB (J0J69_12820).
- (2S,4S)-4-Hydroxy-2,3,4,5-tetrahydrodipicolinate => 2,3,4,5-Tetrahydrodipicolinate. 2,3,4,5-Tetrahydrodipicolinate + NADP+ + H2O <=> (2S,4S)-4-Hydroxy-2,3,4,5-tetrahydrodipicolinate + NADPH + H+ (R04199, EC 1.17.1.8). Catalysed by 4-hydroxy-tetrahydrodipicolinate reductase: J0J69_11300, dapB.

Other genes on the map:
- J0J69_11290: aspartate-semialdehyde dehydrogenase [K00133; EC 1.2.1.11]
- J0J69_02830: aspartate-semialdehyde dehydrogenase [K00133; EC 1.2.1.11]

Name of this pathway: Monobactam biosynthesis - Turicibacter bilis
KEGG pathway tbb00261
Class: Metabolism > Biosynthesis of other secondary metabolites

Monobactams are beta-lactam antibiotics containing a monocyclic beta-lactam nucleus, which is structurally different from penicillin and cephalosporin core structures with another fused ring. This diagram shows biosynthesis of nocardicin A, a naturally occurring monobactam, via the pentapeptide formed by condensation of L-4-hydroxyphenylglycine (L-pHPG), L-arginine and L-serine. Other naturally occurring monobactams are also shown but the biosynthetic pathway is not yet fully characterized. Sulfazecin and other 3-aminomonobactamic acid derivatives are derived from serine or threonine, and tabtoxinine-beta-lactam is a phytotoxin. Aztreonam, a synthetic monobactam originally isolated as SQ 26,180 from Chromobacterium violaceum, is the first clinically used monobactam.
